A KEGG organism pathway
Organism: Syntrophobotulus glycolicus (Prokaryotes > Bacteria > Clostridia > Syntrophobotulus)
The steps and any description are KEGG's general ones. This genome's genes are matched to them by orthology.

[Reaction sequence 1]
(1) L-Glutamate => N-Acetyl-L-glutamate. Acetyl-CoA + L-Glutamate <=> CoA + N-Acetyl-L-glutamate (R00259, EC 2.3.1.1). Catalysed by amino-acid N-acetyltransferase: Sgly_2196; glutamate N-acetyltransferase / amino-acid N-acetyltransferase: N-acetylglutamate synthase (Sgly_0430).
(2) N-Acetyl-L-glutamate => N-Acetyl-L-glutamate 5-phosphate. ATP + N-Acetyl-L-glutamate <=> ADP + N-Acetyl-L-glutamate 5-phosphate (R02649, EC 2.7.2.8). Catalysed by acetylglutamate kinase: Sgly_0431.
(3) N-Acetyl-L-glutamate 5-phosphate => N-Acetyl-L-glutamate 5-semialdehyde. N-Acetyl-L-glutamate 5-semialdehyde + Orthophosphate + NADP+ <=> N-Acetyl-L-glutamate 5-phosphate + NADPH + H+ (R03443, EC 1.2.1.38). Catalysed by N-acetyl-gamma-glutamyl-phosphate reductase: Sgly_0429.
(4) N-Acetyl-L-glutamate 5-semialdehyde => N-Acetylornithine. N-Acetylornithine + 2-Oxoglutarate <=> N-Acetyl-L-glutamate 5-semialdehyde + L-Glutamate (R02283, EC 2.6.1.11). Catalysed by acetylornithine/N-succinyldiaminopimelate aminotransferase: Sgly_0432.
(5) N-Acetylornithine <=> L-Ornithine. N-Acetylornithine + L-Glutamate <=> L-Ornithine + N-Acetyl-L-glutamate (R02282, EC 2.3.1.35). Catalysed by glutamate N-acetyltransferase / amino-acid N-acetyltransferase: N-acetylglutamate synthase.

[Reaction sequence 2]
(1) Carbamoyl phosphate + L-Ornithine => L-Citrulline. Carbamoyl phosphate + L-Ornithine <=> Orthophosphate + L-Citrulline (R01398, EC 2.1.3.3). Catalysed by ornithine carbamoyltransferase: Sgly_0443.
(2) L-Citrulline + L-Aspartate => N-(L-Arginino)succinate. ATP + L-Citrulline + L-Aspartate <=> AMP + Diphosphate + N-(L-Arginino)succinate (R01954, EC 6.3.4.5). Catalysed by argininosuccinate synthase: Sgly_0444.
(3) N-(L-Arginino)succinate => L-Arginine + Fumarate. N-(L-Arginino)succinate <=> Fumarate + L-Arginine (R01086, EC 4.3.2.1). Catalysed by argininosuccinate lyase: Sgly_0449.

[Reaction sequence 3 (genes listed for only part of it)]
(1) Ammonia => L-Glutamine. ATP + L-Glutamate + Ammonia <=> ADP + Orthophosphate + L-Glutamine (R00253, EC 6.3.1.2). Catalysed by glutamine synthetase: Sgly_2075, Sgly_2712.
(2) L-Glutamine => Carbamoyl phosphate. 2 ATP + L-Glutamine + HCO3- + H2O <=> 2 ADP + Orthophosphate + L-Glutamate + Carbamoyl phosphate (R00575, EC 6.3.5.5). Catalysed by carbamoyl-phosphate synthase large subunit: Sgly_0434, Sgly_0678; carbamoyl-phosphate synthase small subunit: Sgly_0433, Sgly_0677.
(3) Carbamoyl phosphate => L-Citrulline. Reaction R01398 (Sgly_0443), as in step 1 of reaction sequence 2.
(4) L-Citrulline => N-(L-Arginino)succinate. Reaction R01954 (Sgly_0444), as in step 2 of reaction sequence 2.
(5) N-(L-Arginino)succinate => L-Arginine. Reaction R01086 (Sgly_0449), as in step 3 of reaction sequence 2.
(6) L-Arginine => CO2 + Ammonia. Reaction R13308. No gene is listed for this step.

[Further reactions]
* L-Glutamine => Ammonia. L-Glutamine + H2O <=> L-Glutamate + Ammonia (R00256, EC 3.5.1.2, 6.3.5.5). Catalysed by carbamoyl-phosphate synthase large subunit: Sgly_0434, Sgly_0678; carbamoyl-phosphate synthase small subunit: Sgly_0433, Sgly_0677; phosphoribosylformylglycinamidine synthase subunit PurQ / glutaminase: Sgly_2359.
* Urea <=> Urea-1-carboxylate. ATP + Urea + HCO3- <=> ADP + Orthophosphate + Urea-1-carboxylate (R00774, EC 6.3.4.6). Catalysed by urea/guanidine carboxylase: Sgly_0807.
* Urea-1-carboxylate => CO2. Urea-1-carboxylate + H2O <=> 2 CO2 + 2 Ammonia (R00005, EC 3.5.1.54). Catalysed by allophanate hydrolase: Sgly_0808.
* Urea => Ammonia + HCO3-. Urea + 2 H2O <=> HCO3- + 2 Ammonia (R13420, EC 3.5.1.5). Catalysed by urease subunit alpha: Sgly_0976, Sgly_2221; urease subunit beta: Sgly_0975, Sgly_2222; urease subunit gamma: Sgly_0974, Sgly_2223.
* 2-Oxoglutarate => L-Glutamate. L-Aspartate + 2-Oxoglutarate <=> Oxaloacetate + L-Glutamate (R00355, EC 2.6.1.1). Catalysed by aspartate aminotransferase: Sgly_0435; aspartate aminotransferase: Sgly_0461.

This pathway is Arginine biosynthesis - Syntrophobotulus glycolicus.
KEGG pathway sgy00220
Class: Metabolism > Amino acid metabolism

[Modules complete in this genome]
* Ornithine biosynthesis, glutamate => ornithine (M00028)
* Arginine biosynthesis, ornithine => arginine (M00844)
